Organism: Solanum tuberosum
Source: MapMan bin assignment (Mercator4 v7, UniTato)

Genes assigned to this bin (2):
- Soltu.DM.01G031330
- Soltu.DM.08G025470

MapMan bin: Protein biosynthesis > organellar translation machinery > translation elongation > elongation factor *(EF-G)
Identifier: 17.6.5.3
Parent bin: Protein biosynthesis > organellar translation machinery > translation elongation
